A KEGG organism pathway
Organism: Anas acuta (northern pintail) (Eukaryotes > Animals > Birds > Anseriformes)
Derived from the reference map by orthology, which does not show that the pathway is active here.
Only part of this genome's gene assignments is listed here.

Interactions and regulation (reference wiring, genes placed by orthology):
ZNF76/ZNF143 is linked to THAP11 (relation type not given).
MMAB activates Cob(II)alamin by binding.
Cobamide coenzyme activates MMUT.
Cobamide coenzyme binds MMAA.
MMAA binds MMUT.
TCN2 binds Cyanocobalamin/Methylcobalamin/Cobamide coenzyme.
TCN2 dissociates from Cyanocobalamin/Methylcobalamin/Cobamide coenzyme.
Hydroxocobalamin/Cyanocobalamin/Methylcobalamin activates MMACHC by binding.
Cob(II)alamin binds MMADHC.
Cob(II)alamin activates MMADHC by binding.
MMADHC changes state to Cob(II)alamin.

Genes:
MTR (137853657): 5-methyltetrahydrofolate--homocysteine methyltransferase [K00548; EC 2.1.1.13]
MMAB (137841314): cob(I)alamin adenosyltransferase [K00798; EC 2.5.1.17]
MMUT (137854850): methylmalonyl-CoA mutase [K01847; EC 5.4.99.2]
ABCD4 (137857116): ATP-binding cassette, subfamily D (ALD), member 4 [K05678; EC 7.6.2.8]
MMAA (137856033): GTPase [K07588; EC 3.6.5.-]
PRDX1 (137860239): peroxiredoxin 1 [K13279; EC 1.11.1.24]
LMBRD1 (137854613): LMBR1 domain-containing protein 1 [K14617]
MMACHC (137860238): cyanocobalamin reductase (cyanide-eliminating) / alkylcobalamin dealkylase [K14618; EC 1.16.1.6, 2.5.1.151]
TCN2 (137841101): transcobalamin-2 [K14619]
ZNF76 (137843955): zinc finger protein 143/76 [K20828]
ZNF143 (137857993): zinc finger protein 143/76 [K20828]
THAP11 (137862002): THAP domain-containing protein 11 [K23211]
MMADHC (137858776): cobalamin trafficking protein CblD [K26006]

The pathway described above: Cobalamin transport and metabolism - Anas acuta (northern pintail)
KEGG pathway aacu04980
Class: Organismal Systems > Digestive system
